S-adenosyl-L-methionine biosynthesis in Helicobacter didelphidarum

Class: Amino-acid biosynthesis. Proteins placed by automatic annotation (unreviewed entries).

Sub-pathway: S-adenosyl-L-methionine from L-methionine
Step 1 of 1: methionine adenosyltransferase (EC 2.5.1.6). Genes: metK (CQA53_06620, A0A3D8IJY9)
  L-methionine + ATP + H2O = S-adenosyl-L-methionine + phosphate + diphosphate [RHEA:21080]
